Protein homeostasis > protein quality control > ER Quality Control (ERQC) machinery > BiP chaperone system > ERdj3B-BiP-SDF2 chaperone complex
Sequoiadendron giganteum, MapMan bin assignment (PLAZA 5.0)

Identifier: 19.1.1.2.1
Parent bin: Protein homeostasis > protein quality control > ER Quality Control (ERQC) machinery > BiP chaperone system
Child terms with annotated genes: Protein homeostasis > protein quality control > ER Quality Control (ERQC) machinery > BiP chaperone system > ERdj3B-BiP-SDF2 chaperone complex > chaperone component BiP (1); Protein homeostasis > protein quality control > ER Quality Control (ERQC) machinery > BiP chaperone system > ERdj3B-BiP-SDF2 chaperone complex > co-chaperone component ERdj3a (1); Protein homeostasis > protein quality control > ER Quality Control (ERQC) machinery > BiP chaperone system > ERdj3B-BiP-SDF2 chaperone complex > component SDF2 (1)

Protein homeostasis > protein quality control > ER Quality Control (ERQC) machinery > BiP chaperone system > ERdj3B-BiP-SDF2 chaperone complex > chaperone component BiP (1):
SEGI_21898

Protein homeostasis > protein quality control > ER Quality Control (ERQC) machinery > BiP chaperone system > ERdj3B-BiP-SDF2 chaperone complex > co-chaperone component ERdj3a (1):
SEGI_10547

Protein homeostasis > protein quality control > ER Quality Control (ERQC) machinery > BiP chaperone system > ERdj3B-BiP-SDF2 chaperone complex > component SDF2 (1):
SEGI_01700
